# Lysine degradation - Pseudomonas palleroniana
KEGG pathway ppae00310
Organism: Pseudomonas palleroniana (Prokaryotes > Bacteria > other Gammaproteobacteria > Pseudomonas)
The steps and any description are KEGG's general ones. This genome's genes are matched to them by orthology.
Class: Metabolism > Amino acid metabolism

[Lysine degradation, bacteria, L-lysine => glutarate => succinate/acetyl-CoA (module M00957, complete in this genome)]
(1) L-Lysine => 5-Aminopentanamide. L-Lysine + Oxygen <=> 5-Aminopentanamide + CO2 + H2O (R00449, EC 1.13.12.2). Catalysed by lysine 2-monooxygenase: LDL65_08480.
(2) 5-Aminopentanamide => 5-Aminopentanoate. 5-Aminopentanamide + H2O <=> 5-Aminopentanoate + Ammonia (R02273, EC 3.5.1.30). Catalysed by 5-aminopentanamidase: LDL65_08485.
(3) 5-Aminopentanoate <=> 5-Oxopentanoate. 5-Aminopentanoate + 2-Oxoglutarate <=> 5-Oxopentanoate + L-Glutamate (R02274, EC 2.6.1.48). Catalysed by 4-aminobutyrate aminotransferase / (S)-3-amino-2-methylpropionate transaminase / 5-aminovalerate transaminase: gabT (LDL65_03150), LDL65_16850; 5-aminovalerate/4-aminobutyrate aminotransferase: gabT (LDL65_12170).
(4) 5-Oxopentanoate <=> Glutarate. 5-Oxopentanoate + NAD+ + H2O <=> Glutarate + NADH + H+ (R02401, EC 1.2.1.20). Catalysed by succinate-semialdehyde dehydrogenase / glutarate-semialdehyde dehydrogenase: LDL65_03165, gabD (LDL65_12165), LDL65_23610, LDL65_23780.
(5) Glutarate + 2-Oxoglutarate => (S)-2-Hydroxyglutarate + Succinate. Reaction R12216. No gene is listed for this step.
(6) (S)-2-Hydroxyglutarate => 2-Oxoglutarate. Reaction R12217. No gene is listed for this step.
(7) From the product of step 4: Glutarate => Glutaryl-CoA. Glutarate + Succinyl-CoA <=> Glutaryl-CoA + Succinate (R13035, EC 2.8.3.-). Catalysed by glutaryl-CoA transferase: LDL65_11710.
(8) Glutaryl-CoA => Crotonoyl-CoA. Glutaryl-CoA + Electron-transferring flavoprotein <=> Crotonoyl-CoA + Reduced electron-transferring flavoprotein + CO2 (R02488, EC 1.3.8.6). Catalysed by glutaryl-CoA dehydrogenase: LDL65_11705.
(9) Crotonoyl-CoA => (S)-3-Hydroxybutanoyl-CoA. (S)-3-Hydroxybutanoyl-CoA <=> Crotonoyl-CoA + H2O (R03026, EC 4.2.1.17). Catalysed by enoyl-CoA hydratase: LDL65_25750; 3-hydroxyacyl-CoA dehydrogenase / enoyl-CoA hydratase / 3-hydroxybutyryl-CoA epimerase: LDL65_03545; 3-hydroxyacyl-CoA dehydrogenase / enoyl-CoA hydratase / 3-hydroxybutyryl-CoA epimerase / enoyl-CoA isomerase: fadB (LDL65_19080).
(10) (S)-3-Hydroxybutanoyl-CoA <=> Acetoacetyl-CoA. (S)-3-Hydroxybutanoyl-CoA + NAD+ <=> Acetoacetyl-CoA + NADH + H+ (R01975, EC 1.1.1.35). Catalysed by 3-hydroxyacyl-CoA dehydrogenase / enoyl-CoA hydratase / 3-hydroxybutyryl-CoA epimerase: LDL65_03545; 3-hydroxyacyl-CoA dehydrogenase / enoyl-CoA hydratase / 3-hydroxybutyryl-CoA epimerase / enoyl-CoA isomerase: fadB.
(11) Acetoacetyl-CoA => Acetyl-CoA. 2 Acetyl-CoA <=> CoA + Acetoacetyl-CoA (R00238, EC 2.3.1.9). Catalysed by acetyl-CoA C-acetyltransferase: LDL65_03550, LDL65_14495, LDL65_21115, LDL65_22135, LDL65_25760, LDL65_26885.

[Lysine degradation, bacteria, L-lysine => D-lysine => succinate (module M00960, partly present)]
(1) L-Lysine <=> D-Lysine (R00460, EC 5.1.1.10). Catalysed by amino-acid racemase: LDL65_25840; amino-acid racemase: alr (LDL65_25100).
(2) D-Lysine => 6-Amino-2-oxohexanoate. Reaction R13034. No gene is listed for this step.
(3) 6-Amino-2-oxohexanoate => Delta1-Piperideine-2-carboxylate. 6-Amino-2-oxohexanoate <=> Delta1-Piperideine-2-carboxylate + H2O (R04175). Non-enzymatic.
(4) Delta1-Piperideine-2-carboxylate => L-Pipecolate. L-Pipecolate + NADP+ <=> Delta1-Piperideine-2-carboxylate + NADPH + H+ (R02203, EC 1.5.1.21). Catalysed by delta1-piperideine-2-carboxylate reductase: LDL65_23200.
(5) L-Pipecolate => (S)-2,3,4,5-Tetrahydropyridine-2-carboxylate. (S)-2,3,4,5-Tetrahydropyridine-2-carboxylate <=> L-Pipecolate (R08414). Catalysed by L-pipecolate oxidase: LDL65_13990.
(6) (S)-2,3,4,5-Tetrahydropyridine-2-carboxylate => L-2-Aminoadipate 6-semialdehyde. Reaction R02317. No gene is listed for this step.
(7) L-2-Aminoadipate 6-semialdehyde <=> L-2-Aminoadipate (R13037). Catalysed by L-aminoadipate-semialdehyde dehydrogenase: LDL65_13985.
(8) L-2-Aminoadipate <=> 2-Oxoadipate. L-2-Aminoadipate + 2-Oxoglutarate <=> 2-Oxoadipate + L-Glutamate (R01939, EC 2.6.1.39). Catalysed by 2-aminoadipate transaminase: LDL65_06165.
(9) 2-Oxoadipate => (R)-2-Hydroxyglutarate. 2-Oxoadipate + Oxygen <=> (R)-2-Hydroxyglutarate + CO2 (R13011, EC 1.13.11.93). Catalysed by 2-oxoadipate dioxygenase/decarboxylase: LDL65_27240.
(10) (R)-2-Hydroxyglutarate => 2-Oxoglutarate. Reaction R13036. No gene is listed for this step.
(11) 2-Oxoglutarate => Succinate. Reaction R12216. No gene is listed for this step.

[Further reactions]
  [Dihydrolipoyllysine-residue succinyltransferase] S-glutaryldihydrolipoyllysine => Glutaryl-CoA. Glutaryl-CoA + Enzyme N6-(dihydrolipoyl)lysine <=> CoA + [Dihydrolipoyllysine-residue succinyltransferase] S-glutaryldihydrolipoyllysine (R02571, EC 2.3.1.61). Catalysed by 2-oxoglutarate dehydrogenase E2 component (dihydrolipoamide succinyltransferase): odhB (LDL65_20165).
  Enzyme N6-(dihydrolipoyl)lysine => Enzyme N6-(lipoyl)lysine. Enzyme N6-(dihydrolipoyl)lysine + NAD+ <=> Enzyme N6-(lipoyl)lysine + NADH + H+ (R07618, EC 1.8.1.4). Catalysed by dihydrolipoyl dehydrogenase: lpdA (LDL65_00555), lpdA (LDL65_20170).
  4-Trimethylammoniobutanal => 4-Trimethylammoniobutanoate. 4-Trimethylammoniobutanal + NAD+ + H2O <=> 4-Trimethylammoniobutanoate + NADH + H+ (R03283, EC 1.2.1.3). Catalysed by aldehyde dehydrogenase (NAD+): LDL65_03220.
  4-Trimethylammoniobutanoate => Carnitine. 4-Trimethylammoniobutanoate + 2-Oxoglutarate + Oxygen <=> Carnitine + Succinate + CO2 (R02397, EC 1.14.11.1). Catalysed by gamma-butyrobetaine dioxygenase: LDL65_08855.

[Modules complete in this genome]
  Lysine degradation, bacteria, L-lysine => glutarate => succinate/acetyl-CoA (M00957)
